EMBL GEMs Algoriphagus ornithinivorans DSM 15282: Transport, Inner Membrane
Organism: Algoriphagus ornithinivorans DSM 15282
89 reactions and 22 genes.
The model file names no subsystems; reactions are grouped by the subsystem or pathway that their identifiers have in BiGG, VMH, KEGG or MetaCyc, so a group may be only a fragment of its pathway.

1. 1,2 diacylglycerol transport via flipping (periplasm to cytoplasm, n-C14:1)
   1,2-Diacyl-sn-glycerol (ditetradec-7-enoyl, n-C14:1) [periplasm] -> 1,2-Diacyl-sn-glycerol (ditetradec-7-enoyl, n-C14:1) [cytosol]

2. 1,2 diacylglycerol transport via flipping (periplasm to cytoplasm, n-C16:1)
   1,2-Diacyl-sn-glycerol (dihexadec-9-enoyl, n-C16:1) [periplasm] -> 1,2-Diacyl-sn-glycerol (dihexadec-9-enoyl, n-C16:1) [cytosol]

3. 2-Acyl-sn-glycero-3-phosphoethanolamine (n-C16:0) transporter via facilitated diffusion (periplasm)
   2-Acyl-sn-glycero-3-phosphoethanolamine (n-C16:0) [periplasm] -> 2-Acyl-sn-glycero-3-phosphoethanolamine (n-C16:0) [cytosol]

4. 2-Acyl-sn-glycero-3-phosphoglycerol (n-C12:0) transporter via facilitated diffusion (periplasm)
   2-Acyl-sn-glycero-3-phosphoglycerol (n-C12:0) [periplasm] -> 2-Acyl-sn-glycero-3-phosphoglycerol (n-C12:0) [cytosol]

5. 2-Acyl-sn-glycero-3-phosphoglycerol (n-C14:1) transporter via facilitated diffusion (periplasm)
   2-Acyl-sn-glycero-3-phosphoglycerol (n-C14:1) [periplasm] -> 2-Acyl-sn-glycero-3-phosphoglycerol (n-C14:1) [cytosol]

6. 2-Acyl-sn-glycero-3-phosphoglycerol (n-C16:1) transporter via facilitated diffusion (periplasm)
   2-Acyl-sn-glycero-3-phosphoglycerol (n-C16:1) [periplasm] -> 2-Acyl-sn-glycero-3-phosphoglycerol (n-C16:1) [cytosol]

7. 3,4DHBZ1t LPAREN pp RPAREN
   H+ [periplasm] + 3,4-Dihydroxybenzoate [periplasm] <-> H+ [cytosol] + 3,4-Dihydroxybenzoate [cytosol]

8. H+/Isovalerate symport (periplasm)
   H+ [periplasm] + 3-Methylbutanoic acid [periplasm] -> H+ [cytosol] + 3-Methylbutanoic acid [cytosol]
   Genes: BM073_RS09595

9. Na+/Isovalerate symport (periplasm)
   Sodium [periplasm] + 3-Methylbutanoic acid [periplasm] -> Sodium [cytosol] + 3-Methylbutanoic acid [cytosol]
   Genes: BM073_RS09595

10. 3OXOADPt LPAREN pp RPAREN
   H+ [periplasm] + 3-Oxoadipate [periplasm] <-> H+ [cytosol] + 3-Oxoadipate [cytosol]

11. 4 hydroxyphenylacetate transport in via proton symport periplasm
   H+ [periplasm] + 4-Hydroxyphenylacetate [periplasm] -> H+ [cytosol] + 4-Hydroxyphenylacetate [cytosol]

12. 5-Dehydro-D-gluconate transport via proton symport, reversible (periplasm)
   5-Dehydro-D-gluconate [periplasm] + H+ [periplasm] <-> 5-Dehydro-D-gluconate [cytosol] + H+ [cytosol]
   Genes: BM073_RS17755

13. Acetoacetate transport via proton symport  (periplasm)
   Acetoacetate [periplasm] + H+ [periplasm] <-> Acetoacetate [cytosol] + H+ [cytosol]
   Genes: BM073_RS02250

14. Acetate reversible transport via proton symport (periplasm)
   Acetate [periplasm] + H+ [periplasm] <-> Acetate [cytosol] + H+ [cytosol]
   Genes: BM073_RS09595

15. Na+/Acetate symport (periplasm)
   Acetate [periplasm] + Sodium [periplasm] <-> Acetate [cytosol] + Sodium [cytosol]
   Genes: BM073_RS09595

16. Arginine/agmatine antiport (periplasm)
   Agmatine [cytosol] + L-Arginine [periplasm] <-> L-Arginine [cytosol] + Agmatine [periplasm]
   Genes: WP_091653894.1

17. L-asparagine reversible transport via proton symport (periplasm)
   L-Asparagine [periplasm] + H+ [periplasm] <-> L-Asparagine [cytosol] + H+ [cytosol]

18. Aspartate transport via proton symport (2 H) (periplasm)
   L-Aspartate [periplasm] + 2 H+ [periplasm] -> L-Aspartate [cytosol] + 2 H+ [cytosol]
   Genes: BM073_RS10415

19. L-aspartate transport in via proton symport (periplasm)
   L-Aspartate [periplasm] + H+ [periplasm] -> L-Aspartate [cytosol] + H+ [cytosol]
   Genes: BM073_RS10415

20. Butanesulfonate transport via ABC system (periplasm)
   ATP [cytosol] + H2O [cytosol] + Butanesulfonate [periplasm] -> ADP [cytosol] + Butanesulfonate [cytosol] + H+ [cytosol] + Phosphate [cytosol]

21. Butyrate transport via proton symport, reversible (periplasm)
   Butyrate (n-C4:0) [periplasm] + H+ [periplasm] <-> Butyrate (n-C4:0) [cytosol] + H+ [cytosol]
   Genes: BM073_RS02250 or BM073_RS09595

22. Butyrate transport via sodium symport (periplasm)
   Butyrate (n-C4:0) [periplasm] + Sodium [periplasm] -> Butyrate (n-C4:0) [cytosol] + Sodium [cytosol]
   Genes: BM073_RS09595

23. CO2 transporter via diffusion (periplasm)
   CO2 [periplasm] <-> CO2 [cytosol]
   Genes: none (spontaneous)

24. D-alanine transport in via proton symport (periplasm)
   D-Alanine [periplasm] + H+ [periplasm] -> D-Alanine [cytosol] + H+ [cytosol]

25. D-arabinose transport via proton antiport (periplasm)
   H+ [periplasm] + D Arabinose [cytosol] -> H+ [cytosol] + D Arabinose [periplasm]
   Genes: BM073_RS15825

26. Ethanol reversible transport via diffusion (periplasm)
   Ethanol [periplasm] <-> Ethanol [cytosol]
   Genes: none (spontaneous)

27. Fatty-acid--CoA ligase (isobutanoate transport via vectoral Co-A coupling)
   ATP [cytosol] + CoA [cytosol] + H+ [periplasm] + Isobutyrate [periplasm] -> AMP [cytosol] + H+ [cytosol] + Diphosphate [cytosol] + Isobutyryl-CoA [cytosol]

28. Iron (II) transport via ABC system (GTP) (periplasm)
   GTP [cytosol] + H2O [cytosol] + Fe2+ [periplasm] -> Fe2+ [cytosol] + GDP [cytosol] + H+ [cytosol] + Phosphate [cytosol]
   Genes: hflX

29. Iron (III) transport via ABC system (GTP) (periplasm)
   GTP [cytosol] + H2O [cytosol] + Fe3+ [periplasm] -> Fe3+ [cytosol] + GDP [cytosol] + H+ [cytosol] + Phosphate [cytosol]
   Genes: hflX

30. L-fucose transport via proton symport (periplasm)
   L-Fucose [periplasm] + H+ [periplasm] <-> L-Fucose [cytosol] + H+ [cytosol]
   Genes: fucP

31. Fumarate transport via proton symport (2 H) (periplasm)
   Fumarate [periplasm] + 2 H+ [periplasm] -> Fumarate [cytosol] + 2 H+ [cytosol]
   Genes: BM073_RS10415

32. Succinate:fumarate antiporter (periplasm)
   Succinate [cytosol] + Fumarate [periplasm] <-> Fumarate [cytosol] + Succinate [periplasm]

33. Succinate transport via proton symport (2 H) (periplasm)
   2 H+ [periplasm] + Succinate [periplasm] -> 2 H+ [cytosol] + Succinate [cytosol]
   Genes: BM073_RS10415

34. Sn-glycerol-3-phosphoethanolamine transport via ABC system (periplasm)
   ATP [cytosol] + H2O [cytosol] + Sn-Glycero-3-phosphoethanolamine [periplasm] -> ADP [cytosol] + Sn-Glycero-3-phosphoethanolamine [cytosol] + H+ [cytosol] + Phosphate [cytosol]

35. Sn-glycerol-3-phosphoglycerol transport via ABC system (periplasm)
   ATP [cytosol] + H2O [cytosol] + Glycerophosphoglycerol [periplasm] -> ADP [cytosol] + Glycerophosphoglycerol [cytosol] + H+ [cytosol] + Phosphate [cytosol]

36. D-galacturonate transport via proton symport, reversible (periplasm)
   D-Galacturonate [periplasm] + H+ [periplasm] <-> D-Galacturonate [cytosol] + H+ [cytosol]
   Genes: BM073_RS00625

37. D-gluconate transport via proton symport, reversible (periplasm)
   D-Gluconate [periplasm] + H+ [periplasm] <-> D-Gluconate [cytosol] + H+ [cytosol]
   Genes: BM073_RS14870 or BM073_RS17755

38. D-glucuronate transport via proton symport, reversible (periplasm)
   D-Glucuronate [periplasm] + H+ [periplasm] <-> D-Glucuronate [cytosol] + H+ [cytosol]
   Genes: BM073_RS00625

39. L-glutamate transport via proton symport, reversible (periplasm)
   L-Glutamate [periplasm] + H+ [periplasm] <-> L-Glutamate [cytosol] + H+ [cytosol]
   Genes: BM073_RS10415

40. Sn-Glycerol 3-phosphate transport via ABC system (periplasm), EC 3.6.3.20
   ATP [cytosol] + H2O [cytosol] + Glycerol 3-phosphate [periplasm] -> ADP [cytosol] + Glycerol 3-phosphate [cytosol] + H+ [cytosol] + Phosphate [cytosol]

41. Glycerol-3-phosphate : phosphate antiporter (periplasm)
   Phosphate [cytosol] + Glycerol 3-phosphate [periplasm] -> Glycerol 3-phosphate [cytosol] + Phosphate [periplasm]

42. Glycerol transport via channel (periplasm)
   Glycerol [cytosol] <-> Glycerol [periplasm]
   Genes: none (spontaneous)

43. Glutathione export via ABC system (cytoplasm to periplasm)
   ATP [cytosol] + Reduced glutathione [cytosol] + H2O [cytosol] -> ADP [cytosol] + H+ [cytosol] + Phosphate [cytosol] + Reduced glutathione [periplasm]
   Genes: BM073_RS12310

44. H2O transport via diffusion (periplasm)
   H2O [periplasm] <-> H2O [cytosol]
   Genes: none (spontaneous)

45. Hexanoate transport via proton symport, reversible (periplasm)
   H+ [periplasm] + Hexanoate (n-C6:0) [periplasm] <-> H+ [cytosol] + Hexanoate (n-C6:0) [cytosol]
   Genes: BM073_RS02250

46. L-idonate transport via proton symport, reversible (periplasm), EC 3.6.3
   H+ [periplasm] + L-Idonate [periplasm] <-> H+ [cytosol] + L-Idonate [cytosol]
   Genes: BM073_RS17755

47. Na+/myo-inositol symporter (periplasm)
   Myo-Inositol [periplasm] + Sodium [periplasm] -> Myo-Inositol [cytosol] + Sodium [cytosol]
   Genes: BM073_RS11000

48. KDO(2)-lipid IV A transport via ABC system (periplasm)
   ATP [cytosol] + H2O [cytosol] + KDO(2)-lipid IV(A) [cytosol] -> ADP [cytosol] + H+ [cytosol] + Phosphate [cytosol] + KDO(2)-lipid IV(A) [periplasm]
   Genes: BM073_RS00225

49. L-alanyl-D-glutamate transport in via proton symport (periplasm)
   L-alanine-D-glutamate [periplasm] + H+ [periplasm] -> L-alanine-D-glutamate [cytosol] + H+ [cytosol]
   Genes: BM073_RS10595

50. L-alanyl-L-glutamate transport in via proton symport (periplasm)
   L-alanine-L-glutamate [periplasm] + H+ [periplasm] -> L-alanine-L-glutamate [cytosol] + H+ [cytosol]
   Genes: BM073_RS10595

51. Malate transport via proton symport (2 H) (periplasm)
   2 H+ [periplasm] + L-Malate [periplasm] -> 2 H+ [cytosol] + L-Malate [cytosol]
   Genes: BM073_RS10415

52. Methanol reversible transport via diffusion (periplasm)
   Methanol [periplasm] <-> Methanol [cytosol]
   Genes: none (spontaneous)

53. NMN permease (periplasm)
   NMN [periplasm] -> NMN [cytosol]
   Genes: pnuC

54. Nitrate transport via ABC system (periplasm), EC 3.6.3.26
   ATP [cytosol] + H2O [cytosol] + Nitrate [periplasm] -> ADP [cytosol] + H+ [cytosol] + Nitrate [cytosol] + Phosphate [cytosol]

55. Oxaloacetate transport via proton symport 2 H  periplasm
   2 H+ [periplasm] + Oxaloacetate [periplasm] -> 2 H+ [cytosol] + Oxaloacetate [cytosol]
   Genes: BM073_RS10415

56. Orotate transport via proton symport (2 H) (periplasm)
   2 H+ [periplasm] + Orotate [periplasm] -> 2 H+ [cytosol] + Orotate [cytosol]
   Genes: BM073_RS10415

57. Oxalate:Formate antiporter (periplasm)
   Formate [cytosol] + Oxalate [periplasm] <-> Oxalate [cytosol] + Formate [periplasm]

58. Phosphatidate transport via ABC system (n-C12:0, periplasm)
   ATP [cytosol] + H2O [cytosol] + 1,2-didodecanoyl-sn-glycerol 3-phosphate [cytosol] -> ADP [cytosol] + H+ [cytosol] + Phosphate [cytosol] + 1,2-didodecanoyl-sn-glycerol 3-phosphate [periplasm]
   Genes: BM073_RS00160 or BM073_RS00225

59. Phosphatidate transport via ABC system (n-C14:0, periplasm)
   ATP [cytosol] + H2O [cytosol] + 1,2-ditetradecanoyl-sn-glycerol 3-phosphate [cytosol] -> ADP [cytosol] + H+ [cytosol] + Phosphate [cytosol] + 1,2-ditetradecanoyl-sn-glycerol 3-phosphate [periplasm]
   Genes: BM073_RS00160 or BM073_RS00225

60. Phosphatidate transport via ABC system (n-C14:1, periplasm)
   ATP [cytosol] + H2O [cytosol] + 1,2-ditetradec-7-enoyl-sn-glycerol 3-phosphate [cytosol] -> ADP [cytosol] + H+ [cytosol] + Phosphate [cytosol] + 1,2-ditetradec-7-enoyl-sn-glycerol 3-phosphate [periplasm]
   Genes: BM073_RS00160 or BM073_RS00225

61. Phosphatidate transport via ABC system (n-C16:0, periplasm)
   ATP [cytosol] + H2O [cytosol] + 1,2-dihexadecanoyl-sn-glycerol 3-phosphate [cytosol] -> ADP [cytosol] + H+ [cytosol] + Phosphate [cytosol] + 1,2-dihexadecanoyl-sn-glycerol 3-phosphate [periplasm]
   Genes: BM073_RS00160 or BM073_RS00225

62. Phosphatidate transport via ABC system (n-C16:1, periplasm)
   ATP [cytosol] + H2O [cytosol] + 1,2-dihexadec-9-enoyl-sn-glycerol 3-phosphate [cytosol] -> ADP [cytosol] + H+ [cytosol] + Phosphate [cytosol] + 1,2-dihexadec-9-enoyl-sn-glycerol 3-phosphate [periplasm]
   Genes: BM073_RS00160 or BM073_RS00225

63. Phosphatidate transport via ABC system (n-C18:0, periplasm)
   ATP [cytosol] + H2O [cytosol] + 1,2-dioctadecanoyl-sn-glycerol 3-phosphate [cytosol] -> ADP [cytosol] + H+ [cytosol] + Phosphate [cytosol] + 1,2-dioctadecanoyl-sn-glycerol 3-phosphate [periplasm]
   Genes: BM073_RS00160 or BM073_RS00225

64. Phosphatidate transport via ABC system (n-C18:1, periplasm)
   ATP [cytosol] + H2O [cytosol] + 1,2-dioctadec-11-enoyl-sn-glycerol 3-phosphate [cytosol] -> ADP [cytosol] + H+ [cytosol] + Phosphate [cytosol] + 1,2-dioctadec-11-enoyl-sn-glycerol 3-phosphate [periplasm]
   Genes: BM073_RS00160 or BM073_RS00225

65. Phenylacetic acid transport via sodium symport MSF
   Sodium [periplasm] + Phenylacetic acid [periplasm] <-> Sodium [cytosol] + Phenylacetic acid [cytosol]

66. Phosphatidylethanolamine transport via ABC system (n-C12:0, periplasm)
   ATP [cytosol] + H2O [cytosol] + Phosphatidylethanolamine (didodecanoyl, n-C12:0) [cytosol] -> ADP [cytosol] + H+ [cytosol] + Phosphate [cytosol] + Phosphatidylethanolamine (didodecanoyl, n-C12:0) [periplasm]
   Genes: BM073_RS00160 or BM073_RS00225

67. Phosphatidylethanolamine transport via ABC system (n-C14:0, periplasm)
   ATP [cytosol] + H2O [cytosol] + Phosphatidylethanolamine (ditetradecanoyl, n-C14:0) [cytosol] -> ADP [cytosol] + H+ [cytosol] + Phosphate [cytosol] + Phosphatidylethanolamine (ditetradecanoyl, n-C14:0) [periplasm]
   Genes: BM073_RS00160 or BM073_RS00225

68. Phosphatidylethanolamine transport via ABC system (n-C14:1, periplasm)
   ATP [cytosol] + H2O [cytosol] + Phosphatidylethanolamine (ditetradec-7-enoyl, n-C14:1) [cytosol] -> ADP [cytosol] + H+ [cytosol] + Phosphate [cytosol] + Phosphatidylethanolamine (ditetradec-7-enoyl, n-C14:1) [periplasm]
   Genes: BM073_RS00160 or BM073_RS00225

69. Phosphatidylethanolamine transport via ABC system (n-C16:0, periplasm)
   ATP [cytosol] + H2O [cytosol] + Phosphatidylethanolamine (dihexadecanoyl, n-C16:0) [cytosol] -> ADP [cytosol] + H+ [cytosol] + Phosphate [cytosol] + Phosphatidylethanolamine (dihexadecanoyl, n-C16:0) [periplasm]
   Genes: BM073_RS00160 or BM073_RS00225

70. Phosphatidylethanolamine transport via ABC system (n-C16:1, periplasm)
   ATP [cytosol] + H2O [cytosol] + Phosphatidylethanolamine (dihexadec-9enoyl, n-C16:1) [cytosol] -> ADP [cytosol] + H+ [cytosol] + Phosphate [cytosol] + Phosphatidylethanolamine (dihexadec-9enoyl, n-C16:1) [periplasm]
   Genes: BM073_RS00160 or BM073_RS00225

71. Phosphatidylethanolamine transport via ABC system (n-C18:0, periplasm)
   ATP [cytosol] + H2O [cytosol] + Phosphatidylethanolamine (dioctadecanoyl, n-C18:0) [cytosol] -> ADP [cytosol] + H+ [cytosol] + Phosphate [cytosol] + Phosphatidylethanolamine (dioctadecanoyl, n-C18:0) [periplasm]
   Genes: BM073_RS00160 or BM073_RS00225

72. Phosphatidylethanolamine transport via ABC system (n-C18:1, periplasm)
   ATP [cytosol] + H2O [cytosol] + Phosphatidylethanolamine (dioctadec-11-enoyl, n-C18:1) [cytosol] -> ADP [cytosol] + H+ [cytosol] + Phosphate [cytosol] + Phosphatidylethanolamine (dioctadec-11-enoyl, n-C18:1) [periplasm]
   Genes: BM073_RS00160 or BM073_RS00225

73. Phosphatidylglycerol transport via ABC system (n-C12:0, periplasm)
   ATP [cytosol] + H2O [cytosol] + Phosphatidylglycerol (didodecanoyl, n-C12:0) [cytosol] -> ADP [cytosol] + H+ [cytosol] + Phosphate [cytosol] + Phosphatidylglycerol (didodecanoyl, n-C12:0) [periplasm]
   Genes: BM073_RS00160 or BM073_RS00225

74. Phosphatidylglycerol transport via ABC system (n-C14:0, periplasm)
   ATP [cytosol] + H2O [cytosol] + Phosphatidylglycerol (ditetradecanoyl, n-C14:0) [cytosol] -> ADP [cytosol] + H+ [cytosol] + Phosphate [cytosol] + Phosphatidylglycerol (ditetradecanoyl, n-C14:0) [periplasm]
   Genes: BM073_RS00160 or BM073_RS00225

75. Phosphatidylglycerol transport via ABC system (n-C14:1, periplasm)
   ATP [cytosol] + H2O [cytosol] + Phosphatidylglycerol (ditetradec-7-enoyl, n-C14:1) [cytosol] -> ADP [cytosol] + H+ [cytosol] + Phosphate [cytosol] + Phosphatidylglycerol (ditetradec-7-enoyl, n-C14:1) [periplasm]
   Genes: BM073_RS00160 or BM073_RS00225

76. Phosphatidylglycerol transport via ABC system (n-C16:0, periplasm)
   ATP [cytosol] + H2O [cytosol] + Phosphatidylglycerol (dihexadecanoyl, n-C16:0) [cytosol] -> ADP [cytosol] + H+ [cytosol] + Phosphate [cytosol] + Phosphatidylglycerol (dihexadecanoyl, n-C16:0) [periplasm]
   Genes: BM073_RS00160 or BM073_RS00225

77. Phosphatidylglycerol transport via ABC system (n-C16:1, periplasm)
   ATP [cytosol] + H2O [cytosol] + Phosphatidylglycerol (dihexadec-9-enoyl, n-C16:1) [cytosol] -> ADP [cytosol] + H+ [cytosol] + Phosphate [cytosol] + Phosphatidylglycerol (dihexadec-9-enoyl, n-C16:1) [periplasm]
   Genes: BM073_RS00160 or BM073_RS00225

78. Phosphatidylglycerol transport via ABC system (n-C18:0, periplasm)
   ATP [cytosol] + H2O [cytosol] + Phosphatidylglycerol (dioctadecanoyl, n-C18:0) [cytosol] -> ADP [cytosol] + H+ [cytosol] + Phosphate [cytosol] + Phosphatidylglycerol (dioctadecanoyl, n-C18:0) [periplasm]
   Genes: BM073_RS00160 or BM073_RS00225

79. Phosphatidylglycerol transport via ABC system (n-C18:1, periplasm)
   ATP [cytosol] + H2O [cytosol] + Phosphatidylglycerol (dioctadec-11-enoyl, n-C18:1) [cytosol] -> ADP [cytosol] + H+ [cytosol] + Phosphate [cytosol] + Phosphatidylglycerol (dioctadec-11-enoyl, n-C18:1) [periplasm]
   Genes: BM073_RS00160 or BM073_RS00225

80. Phosphatidylglycerophosphate transport via ABC system (n-C14:1, periplasm)
   ATP [cytosol] + H2O [cytosol] + Phosphatidylglycerophosphate (ditetradec-7-enoyl, n-C14:1) [cytosol] -> ADP [cytosol] + H+ [cytosol] + Phosphate [cytosol] + Phosphatidylglycerophosphate (ditetradec-7-enoyl, n-C14:1) [periplasm]
   Genes: BM073_RS00160 or BM073_RS00225

81. Phosphatidylglycerophosphate transport via ABC system (n-C18:1, periplasm)
   ATP [cytosol] + H2O [cytosol] + Phosphatidylglycerophosphate (dioctadec-11-enoyl, n-C18:1) [cytosol] -> ADP [cytosol] + H+ [cytosol] + Phosphate [cytosol] + Phosphatidylglycerophosphate (dioctadec-11-enoyl, n-C18:1) [periplasm]
   Genes: BM073_RS00160 or BM073_RS00225

82. Inorganic diphosphatase (one proton translocation) (periplasm), EC 3.6.1.1
   H2O [cytosol] + Diphosphate [cytosol] -> 2 Phosphate [cytosol] + H+ [periplasm]
   Genes: BM073_RS14985

83. H+/Propionate symporter (periplasm)
   H+ [periplasm] + Propionate (n-C3:0) [periplasm] -> H+ [cytosol] + Propionate (n-C3:0) [cytosol]
   Genes: BM073_RS09595

84. Na+/Propionate symporter (periplasm)
   Sodium [periplasm] + Propionate (n-C3:0) [periplasm] -> Sodium [cytosol] + Propionate (n-C3:0) [cytosol]
   Genes: BM073_RS09595

85. Pyruvate reversible transport via proton symport (periplasm)
   H+ [periplasm] + Pyruvate [periplasm] <-> H+ [cytosol] + Pyruvate [cytosol]
   Genes: BM073_RS09595

86. Pyruvate transport via sodium symport
   Sodium [periplasm] + Pyruvate [periplasm] -> Sodium [cytosol] + Pyruvate [cytosol]
   Genes: BM073_RS09595

87. Salmochelin S4 transport via ABC system periplasm
   ATP [cytosol] + H2O [cytosol] + Salmochelin-S4 [cytosol] -> ADP [cytosol] + H+ [cytosol] + Phosphate [cytosol] + Salmochelin-S4 [periplasm]
   Genes: BM073_RS10070

88. Indole transport via proton symport, irreversible (periplasm)
   H+ [cytosol] + Indole [cytosol] -> H+ [periplasm] + Indole [periplasm]
   Genes: BM073_RS01585 or BM073_RS17730 or (BM073_RS01590 and BM073_RS01585) or (BM073_RS01590 and BM073_RS01585 and BM073_RS11015)

89. Indole transport via proton symport, reversible (periplasm)
   H+ [periplasm] + Indole [periplasm] <-> H+ [cytosol] + Indole [cytosol]

Genes: BM073_RS09595, BM073_RS17755, BM073_RS02250, WP_091653894.1, BM073_RS10415, BM073_RS15825, hflX, fucP, BM073_RS00625, BM073_RS14870, BM073_RS12310, BM073_RS01585, BM073_RS17730, BM073_RS01590, BM073_RS11015, BM073_RS11000, BM073_RS00225, BM073_RS10595, pnuC, BM073_RS00160, BM073_RS14985, BM073_RS10070